Organism: Eragrostis curvula
Source: MapMan bin assignment (PLAZA 5.0)

Genes assigned to this bin (1):
- EJB05_46056

MapMan bin: Protein homeostasis > proteolysis > serine-type peptidase activities > S8-class protease (subtilisin) families > protease (SBT6.1)
Identifier: 19.4.2.1.6
Parent bin: Protein homeostasis > proteolysis > serine-type peptidase activities > S8-class protease (subtilisin) families
